Organism: Beta vulgaris subsp. vulgaris
Source: MapMan bin assignment (MapMan store resource 534)

Genes assigned to this bin (1):
- bv3_059430_oyqh

MapMan bin: Protein biosynthesis > organelle machinery > plastidial ribosome biogenesis > rRNA maturation > 16S-rRNA maturation factor (RAP)
Identifier: 17.6.2.1.7
Parent bin: Protein biosynthesis > organelle machinery > plastidial ribosome biogenesis > rRNA maturation
